# Chromatin organisation > DNA methylation > RNA-directed DNA methylation (RdDM) pathway > RDR2-polymerase accessory protein (CLSY1/2)

Organism: Oryza brachyantha
Source: MapMan bin assignment (PLAZA 5.0)

Genes assigned to this bin (1):
- OB07G32760

Identifier: 12.5.1.10
Parent bin: Chromatin organisation > DNA methylation > RNA-directed DNA methylation (RdDM) pathway
